Lipoprotein biosynthesis (diacylglyceryl transfer) in Thiorhodococcus minor

Class: Protein modification. Proteins placed by automatic annotation (unreviewed entries).

Member: phosphatidylglycerol--prolipoprotein diacylglyceryl transferase (EC 2.5.1.145). Genes: lgt (G3446_07650, A0A6M0JXI2)
  L-cysteinyl-[prolipoprotein] + a 1,2-diacyl-sn-glycero-3-phospho-(1'-sn-glycerol) = an S-1,2-diacyl-sn-glyceryl-L-cysteinyl-[prolipoprotein] + sn-glycerol 1-phosphate + H(+) [RHEA:56712]
